Organism: Ectopseudomonas toyotomiensis. Proteins placed by automatic annotation (unreviewed entries).

Sub-pathway: pyridoxine 5'-phosphate from D-erythrose 4-phosphate
Step 2 of 5: 4-phosphoerythronate dehydrogenase (EC 1.1.1.290). Genes: pdxB (SAMN05216177_106157, A0A1I5UF74)
  4-phospho-D-erythronate + NAD(+) = (R)-3-hydroxy-2-oxo-4-phosphooxybutanoate + NADH + H(+) [RHEA:18829]
Step 3 of 5: phosphoserine transaminase (EC 2.6.1.52). Genes: serC (SAMN05216177_103399, A0A1I5RBE6)
  O-phospho-L-serine + 2-oxoglutarate = 3-phosphooxypyruvate + L-glutamate [RHEA:14329]
  4-(phosphooxy)-L-threonine + 2-oxoglutarate = (R)-3-hydroxy-2-oxo-4-phosphooxybutanoate + L-glutamate [RHEA:16573]
Step 4 of 5: 4-hydroxythreonine-4-phosphate dehydrogenase (EC 1.1.1.262). Genes: pdxA (SAMN05216177_10940, A0A1I5WNL9)
  4-(phosphooxy)-L-threonine + NAD(+) = 3-amino-2-oxopropyl phosphate + CO2 + NADH [RHEA:32275]
Step 5 of 5: pyridoxine 5'-phosphate synthase (EC 2.6.99.2). Genes: pdxJ (SAMN05216177_101119, A0A1I5MCR8)
  3-amino-2-oxopropyl phosphate + 1-deoxy-D-xylulose 5-phosphate = pyridoxine 5'-phosphate + phosphate + 2 H2O + H(+) [RHEA:15265]

Pathway: pyridoxine 5'-phosphate biosynthesis (cofactor biosynthesis) in Ectopseudomonas toyotomiensis.
